Organism: Talaromyces marneffei ATCC 18224. Proteins placed by automatic annotation (unreviewed entries).

Sub-pathway: L-arginine from L-ornithine and carbamoyl phosphate
Step 3 of 3: argininosuccinate lyase (EC 4.3.2.1). Genes: PMAA_014180 (B6QVU4)
  2-(N(omega)-L-arginino)succinate = fumarate + L-arginine [RHEA:24020]

Not placed at a step:
Other members. Genes: PMAA_092560 (B6QGX8), PMAA_092900 (B6QH13), PMAA_090980 (B6QJF4)

Pathway: L-arginine biosynthesis (amino-acid biosynthesis) in Talaromyces marneffei ATCC 18224.
